Organism: Citrus clementina
Source: MapMan bin assignment (PLAZA 5.0)

Genes assigned to this bin (1):
- LOC18055829 (N-alpha-acetyltransferase 35, NatC auxiliary subunit)

MapMan bin: Protein modification > acetylation > NatC N-terminal acetylase complex > auxiliary component NAA35
Identifier: 18.2.3.2
Parent bin: Protein modification > acetylation > NatC N-terminal acetylase complex
